Organism: Vombatus ursinus. Proteins placed by automatic annotation (unreviewed entries).

Sub-pathway: succinyl-CoA from propanoyl-CoA
Step 1 of 3: propionyl-CoA carboxylase (EC 6.4.1.3). Genes: PCCA (A0A4X2LQV9)
  propanoyl-CoA + hydrogencarbonate + ATP = (S)-methylmalonyl-CoA + ADP + phosphate + H(+) [RHEA:23720]
  butanoyl-CoA + hydrogencarbonate + ATP = (2S)-ethylmalonyl-CoA + ADP + phosphate + H(+) [RHEA:59520]

Pathway: propanoyl-CoA degradation (metabolic intermediate metabolism) in Vombatus ursinus.
